EMBL GEMs Caloramator australicus RC3: Pyrimidine metabolism
Organism: Caloramator australicus RC3
4 reactions and 4 genes.
The model file names no subsystems; reactions are grouped by the subsystem or pathway that their identifiers have in BiGG, VMH, KEGG or MetaCyc, so a group may be only a fragment of its pathway.

- DCMP + H+ + H2O ⇌ DUMP + Ammonium in the cytosol. DCMP deaminase (EC 3.5.4.12), encoded by WP_008907730.1.
- Cytosine + Alpha-D-Ribose 1-phosphate → Cytidine + Phosphate in the cytosol. Pyrimidine-nucleoside phosphorylase (cytosine) (EC 2.4.2.2), encoded by WP_008909668.1.
- Cytidine + ITP → CMP + H+ + IDP in the cytosol. ITP:cytidine 5'-phosphotransferase (EC 2.7.1.48), encoded by WP_008909863.1.
- ITP + Uridine → H+ + IDP + UMP in the cytosol. Uridine kinase (ITP:Uridine) (EC 2.7.1.48), encoded by WP_008908059.1 or WP_008909863.1.

Genes: WP_008907730.1, WP_008909863.1, WP_008909668.1, WP_008908059.1